L-kynurenine degradation in Parahoeflea halophila

Class: Amino-acid degradation. Proteins placed by automatic annotation (unreviewed entries).

Sub-pathway: L-alanine and anthranilate from L-kynurenine
Step 1 of 1: kynureninase (EC 3.7.1.3). Genes: SAMN05877838_0426 (A0A286HLV3)
  3-hydroxy-L-kynurenine + H2O = 3-hydroxyanthranilate + L-alanine + H(+) [RHEA:25143]
  L-kynurenine + H2O = anthranilate + L-alanine + H(+) [RHEA:16813]
